One subsystem of AGORA2 Lactobacillus acidipiscis ACA DC 1533, a genome-scale metabolic model of Lactobacillus acidipiscis ACA DC 1533, version 2.01: 3 reactions and 1 gene.
Reactions are grouped by the subsystem they have in other AGORA2 strains.

reaction | equation | compartment | EC | gene rule | PMID
Myo-Inositol 1-Phosphatase | Water + 1D-myo-inositol 1-phosphate(2-) → myo-inositol + hydrogenphosphate | cytoplasm | 3.1.3.25 | Lacidipiscis_RS05230 | -
Myo-Inositol 3-Phosphatase | Water + 1D-myo-inositol 3-phosphate(2-) → myo-inositol + hydrogenphosphate | cytoplasm | 3.1.3.25 | Lacidipiscis_RS05230 | -
Myo-Inositol 4-Phosphatase | Water + 1D-myo-inositol 4-phosphate(2-) → myo-inositol + hydrogenphosphate | cytoplasm | 3.1.3.25 | Lacidipiscis_RS05230 | -

Subsystem: Inositol phosphate metabolism